A KEGG organism pathway
Organism: Acinetobacter calcoaceticus (Prokaryotes > Bacteria > other Gammaproteobacteria > Acinetobacter)
Genes are placed on KEGG's reference pathway by orthology. The organism may not use every step.

[Reactions]
- UDP-glucose <=> UDP-glucuronate. UDP-glucose + H2O + 2 NAD+ <=> UDP-glucuronate + 2 NADH + 2 H+ (R00286, EC 1.1.1.22). Catalysed by UDPglucose 6-dehydrogenase: BUM88_00265.
- D-Glucose 1-phosphate => UDP-glucose. UTP + D-Glucose 1-phosphate <=> Diphosphate + UDP-glucose (R00289, EC 2.7.7.9). Catalysed by UTP--glucose-1-phosphate uridylyltransferase: BUM88_00260.
- D-Xylonate <=> 2-Dehydro-3-deoxy-D-xylonate. D-Xylonate <=> 2-Dehydro-3-deoxy-D-xylonate + H2O (R02429, EC 4.2.1.82). Catalysed by xylonate dehydratase: BUM88_10435.
- 2,5-Dioxopentanoate => 2-Oxoglutarate. 2,5-Dioxopentanoate + NADP+ + H2O <=> 2-Oxoglutarate + NADPH + H+ (R00264, EC 1.2.1.26). Catalysed by 2,5-dioxopentanoate dehydrogenase: BUM88_05365, BUM88_10440, BUM88_10575.
- D-Ribulose 5-phosphate <=> D-Xylulose 5-phosphate (R01529, EC 5.1.3.1). Catalysed by ribulose-phosphate 3-epimerase: BUM88_03210.

The pathway described above: Pentose and glucuronate interconversions - Acinetobacter calcoaceticus
KEGG pathway acal00040
Class: Metabolism > Carbohydrate metabolism
